Organism: Uncinocarpus reesii 1704. Proteins placed by automatic annotation (unreviewed entries).

Member: acyl-CoA oxidase (EC 1.3.3.6). Genes: UREG_05801 (C4JTL2)
  a 2,3-saturated acyl-CoA + O2 = a (2E)-enoyl-CoA + H2O2 [RHEA:38959]
Other members. Genes: UREG_01105 (C4JG25)

Pathway: peroxisomal fatty acid beta-oxidation (lipid metabolism) in Uncinocarpus reesii 1704.
